Organism: Eragrostis curvula
Source: MapMan bin assignment (PLAZA 5.0)

7-keto-8-aminopelargonic acid (KAPA) synthase (1):
EJB05_23397

Bifunctional diaminopelargonic acid (DAPA) aminotransferase and dethiobiotin synthetase (2):
EJB05_08537, EJB05_55125

Synthase (2):
EJB05_47952 EJB05_47950

Ligase (3):
EJB05_24449, EJB05_24474, EJB05_45686

MapMan bin: Coenzyme metabolism > biotin biosynthesis
Identifier: 7.6
Parent bin: Coenzyme metabolism
Child terms with annotated genes: Coenzyme metabolism > biotin biosynthesis > 7-keto-8-aminopelargonic acid (KAPA) synthase (1); Coenzyme metabolism > biotin biosynthesis > bifunctional diaminopelargonic acid (DAPA) aminotransferase and dethiobiotin synthetase (2); Coenzyme metabolism > biotin biosynthesis > biotin synthase (2); Coenzyme metabolism > biotin biosynthesis > biotin:protein ligase (3)
